Isomerases: intramolecular lyases (EC 5.5) in the metabolic network rhea_HUMAN of Homo sapiens (Human)

- inositol-3-phosphate synthase: D-glucose 6-phosphate <=> 1D-myo-inositol 3-phosphate [generic compartment 1]. Genes: ISYNA1. EC 5.5.1.4
